LPS lipid A biosynthesis in Parabacteroides chinchillae

Class: Bacterial outer membrane biogenesis. Proteins placed by automatic annotation (unreviewed entries).

Member: UDP-3-O-(3-hydroxymyristoyl)glucosamine N-acyltransferase (EC 2.3.1.191). Genes: lpxD (SAMN05444001_12126, A0A8G2BYN0)
  a UDP-3-O-[(3R)-3-hydroxyacyl]-alpha-D-glucosamine + a (3R)-hydroxyacyl-[ACP] = a UDP-2-N,3-O-bis[(3R)-3-hydroxyacyl]-alpha-D-glucosamine + holo-[ACP] + H(+) [RHEA:53836]
